Clusters of the STRING functional association network
Organism: Capsicum annuum

Mixed, incl. Potassium channel KAT/AKT, and Protein phosphatase 1 binding: T459_33708, T459_03453, T459_28206, T459_26098, T459_07128, T459_07139, T459_14213, T459_34266, T459_26005, T459_22932, T459_21615, T459_16851, T459_15360, T459_15578, T459_08388, T459_09641, T459_09908
Mixed, incl. Response to lead ion, and STI1/HOP, DP domain: T459_03453, T459_28206, T459_26098, T459_07139, T459_34266, T459_26005, T459_16851, T459_15578, T459_08388, T459_09641
Mixed, incl. Response to lead ion, and STI1/HOP, DP domain: T459_28206, T459_07139, T459_34266, T459_26005, T459_09641
Mixed, incl. Protein phosphatase 1 binding, and Ion channel: T459_33708, T459_14213, T459_22932, T459_21615, T459_15360
Major sperm protein (MSP) domain, and Regulation of salicylic acid mediated signaling pathway: T459_26356, T459_15410, T459_08389, T459_09446, T459_06441
Potassium channel, and Protein phosphatase 1 binding: T459_31197, T459_14893, T459_34911, T459_29178, T459_27758
PGG domain, and Regulation of salicylic acid mediated signaling pathway: T459_03193, T459_35055, T459_35066, T459_15361, T459_15593, T459_15597, T459_15601, T459_15586, T459_09441, T459_03204, T459_03202, T459_03226
PGG domain, and Regulation of salicylic acid mediated signaling pathway: T459_35055, T459_15361, T459_15597, T459_15586, T459_03204, T459_03202
PGG domain, and Regulation of salicylic acid mediated signaling pathway: T459_03193, T459_15593, T459_15601, T459_09441, T459_03226
Mixed, incl. Protein phosphatase 1 binding, and Major intrinsic protein, conserved site: T459_22670, T459_32157, T459_12943, T459_18214, T459_33161, T459_28508, T459_22671, T459_22669, T459_22784, HAK1, T459_23978, T459_16046, T459_15478, T459_07748, T459_01795
Mixed, incl. Protein phosphatase 1 binding, and Protein of unknown function DUF2045: T459_32157, T459_12943, T459_22671, T459_22784, T459_15478, T459_01795
DNA helicase, ATP-dependent, RecQ type, and K+ potassium transporter: T459_22670, T459_22669, HAK1, T459_23978, T459_07748
Ubiquitin family, and Regulation of salicylic acid mediated signaling pathway: T459_16354, T459_31029, T459_28302, T459_25853, T459_15385, T459_15411, T459_15408, T459_15584, T459_15590, T459_11121, T459_09451, T459_09459
Mixed, incl. Ubiquitin family, and Rejection of pollen from other species: T459_16354, T459_28302, T459_25853, T459_15385, T459_15411, T459_11121, T459_09459
Mixed, incl. Ankyrin repeat domain-containing protein 60, and Proton-coupled neutral amino acid transporters: T459_20752, T459_25453, T459_15388, T459_15409, T459_15579
Microtubule motor activity: T459_21472, T459_00724, T459_29438, T459_08841, T459_00450, T459_35807, T459_35706, T459_35666, T459_35628, T459_35611, T459_35507, T459_35478, T459_35241, T459_35164, T459_35238, T459_35162, T459_33681, T459_29166, T459_29593, T459_27025, T459_27029, T459_27026, T459_28317, T459_28465, T459_24961, T459_26264, T459_22985, T459_23396, T459_21326, T459_21585, T459_22343, T459_19192, T459_19193, T459_19379, T459_19807, T459_20104, T459_15940, T459_13616, T459_13680, T459_14863, T459_15188, T459_11107, T459_11973, T459_11984, T459_12406, T459_07700, T459_08158, T459_08605, T459_08614, T459_09376, T459_04639, T459_04679, T459_06865, T459_00075, T459_01314
Microtubule motor activity: T459_21472, T459_00724, T459_29438, T459_08841, T459_00450, T459_35807, T459_35706, T459_35666, T459_35611, T459_35507, T459_35478, T459_35164, T459_35238, T459_35162, T459_33681, T459_29166, T459_29593, T459_27025, T459_27029, T459_27026, T459_28465, T459_24961, T459_26264, T459_22985, T459_23396, T459_21326, T459_21585, T459_22343, T459_19192, T459_19193, T459_19379, T459_19807, T459_20104, T459_15940, T459_13680, T459_15188, T459_11107, T459_11973, T459_11984, T459_12406, T459_07700, T459_08158, T459_08605, T459_09376, T459_04639, T459_04679, T459_06865, T459_00075, T459_01314
Microtubule motor activity, and Tetratricopeptide repeat: T459_21472, T459_00724, T459_29438, T459_08841, T459_00450, T459_35807, T459_35706, T459_35666, T459_35611, T459_35507, T459_35238, T459_35162, T459_33681, T459_29166, T459_29593, T459_27029, T459_27026, T459_28465, T459_24961, T459_26264, T459_22985, T459_21326, T459_22343, T459_19192, T459_19193, T459_19379, T459_19807, T459_20104, T459_15940, T459_13680, T459_15188, T459_11107, T459_11984, T459_12406, T459_07700, T459_08158, T459_08605, T459_09376, T459_04639, T459_04679, T459_06865, T459_00075, T459_01314
Mixed, incl. Kinesin motor, catalytic domain. ATPase., and Tetratricopeptide repeat: T459_21472, T459_00724, T459_29438, T459_08841, T459_00450, T459_35807, T459_35706, T459_35611, T459_35507, T459_35238, T459_35162, T459_33681, T459_29166, T459_29593, T459_27026, T459_28465, T459_24961, T459_22985, T459_22343, T459_19193, T459_19379, T459_20104, T459_15940, T459_13680, T459_15188, T459_11107, T459_11984, T459_12406, T459_07700, T459_08158, T459_08605, T459_09376, T459_04639, T459_04679, T459_06865, T459_00075, T459_01314
Mixed, incl. Kinesin complex, and Tetratricopeptide repeat: T459_21472, T459_00724, T459_29438, T459_08841, T459_00450, T459_35611, T459_35507, T459_35238, T459_35162, T459_33681, T459_29166, T459_29593, T459_27026, T459_28465, T459_24961, T459_22985, T459_22343, T459_19379, T459_20104, T459_15188, T459_11107, T459_11984, T459_12406, T459_07700, T459_08158, T459_08605, T459_09376, T459_04679, T459_06865, T459_00075, T459_01314
Mixed, incl. Kinesin complex, and Tetratricopeptide repeat: T459_21472, T459_00724, T459_29438, T459_08841, T459_00450, T459_35611, T459_35162, T459_33681, T459_29166, T459_29593, T459_27026, T459_28465, T459_24961, T459_22985, T459_22343, T459_20104, T459_15188, T459_11107, T459_07700, T459_08158, T459_08605, T459_09376, T459_04679, T459_06865, T459_00075, T459_01314
Kinesin complex, and Tetratricopeptide repeat: T459_21472, T459_00724, T459_29438, T459_00450, T459_33681, T459_29166, T459_24961, T459_22985, T459_22343, T459_15188, T459_11107, T459_07700, T459_08158, T459_09376, T459_06865, T459_00075, T459_01314
Mixed, incl. Plus-end directed microtubule sliding, and RuvA domain 2-like: T459_21472, T459_00450, T459_24961, T459_22985, T459_22343, T459_11107, T459_07700, T459_08158, T459_09376, T459_01314
Plus-end directed microtubule sliding, and RuvA domain 2-like: T459_22985, T459_22343, T459_11107, T459_07700, T459_09376
Mixed, incl. MalT-like TPR region, and Tetratricopeptide repeat: T459_29438, T459_29166, T459_15188, T459_06865, T459_00075
Mixed, incl. SBP domain, and Phosphoribosyltransferase-like: T459_08841, T459_35611, T459_35162, T459_29593, T459_27026, T459_20104, T459_04679
Translation release factor complex, and Translation elongation factor EF1A, eukaryotic/archaeal: T459_24489, T459_28668, T459_28941, T459_33431, T459_10745, T459_15509, T459_16486, T459_33432, T459_29795, T459_25857, T459_25867, T459_25863, T459_25860, T459_25868, T459_26016, T459_17587, T459_10746, T459_03739
Mixed, incl. PIN domain, and Malectin domain: T459_17176, T459_34738, T459_23541, T459_23716, T459_15627, T459_16642, T459_14413, T459_11723, T459_11688, T459_12158, T459_06205
PIN domain, and Tetratricopeptide repeat: T459_17176, T459_23716, T459_11723, T459_12158, T459_06205
Translation release factor complex: T459_24489, T459_33431, T459_10745, T459_15509, T459_33432, T459_29795, T459_25860, T459_26016, T459_17587, T459_10746
Meiotic cytokinesis, and Protein C2-DOMAIN ABA-RELATED: T459_30219, T459_06515, T459_09761, T459_19646, T459_12263
Translation release factor complex: T459_10745, T459_15509, T459_33432, T459_26016, T459_17587
Mixed, incl. Monopolar spindle attachment to meiosis I kinetochore, and E2F Family: T459_23826, T459_27963, T459_20748, T459_29884, T459_33504, T459_32938, T459_27241, T459_15165
Mixed, incl. Protein import, and Universal stress protein A family: T459_23068, T459_23066, T459_29411, T459_12786, T459_14849, T459_16908, T459_18329, T459_33273, T459_33206, T459_32892, T459_31645, T459_29176, T459_30079, T459_27073, T459_27858, T459_24774, T459_20691, T459_18581, T459_12291, T459_12292, T459_12293, T459_08048, T459_05783, T459_00076, T459_00077, T459_00564, T459_00565, T459_02451, T459_02450, T459_03374, T459_03377
Mixed, incl. Protein import, and Universal stress protein A family: T459_23068, T459_23066, T459_29411, T459_14849, T459_18329, T459_33273, T459_33206, T459_32892, T459_31645, T459_29176, T459_30079, T459_27073, T459_27858, T459_24774, T459_20691, T459_12291, T459_12292, T459_12293, T459_08048, T459_05783, T459_00076, T459_00077, T459_02451, T459_02450, T459_03374, T459_03377
Mixed, incl. Protein import, and Amyloplast envelope: T459_29411, T459_14849, T459_33206, T459_32892, T459_31645, T459_29176, T459_30079, T459_27073, T459_27858, T459_24774, T459_12291, T459_12292, T459_12293, T459_08048, T459_05783, T459_00076, T459_00077, T459_02451, T459_02450
Protein translocase subunit SecA, and Amyloplast envelope: T459_14849, T459_24774, T459_12291, T459_12292, T459_12293, T459_08048, T459_00076, T459_00077, T459_02451, T459_02450
Amyloplast envelope, and SecE/Sec61-gamma subunits of protein translocation complex: T459_14849, T459_24774, T459_08048, T459_00076, T459_00077
Mixed, incl. Protein import, and Universal stress protein PHOS32/34: T459_29411, T459_33206, T459_32892, T459_31645, T459_29176, T459_30079, T459_27073, T459_27858, T459_05783
Universal stress protein A family, and Solute:proton antiporter activity: T459_12786, T459_16908, T459_18581, T459_00564, T459_00565
